Protein modification > glycosylation
Beta vulgaris, MapMan bin assignment (PLAZA 5.0)

Identifier: 18.1
Parent bin: Protein modification
Child terms with annotated genes: Protein modification > glycosylation > N-linked glycosylation (53); Protein modification > glycosylation > O-linked glycosylation (15); Protein modification > glycosylation > C-linked glycosylation (2)

Protein modification > glycosylation > N-linked glycosylation (53):
EL10Ac1g00095, EL10Ac1g00718, EL10Ac1g00739, EL10Ac1g00745, EL10Ac1g01043, EL10Ac1g01896, EL10Ac1g02094, EL10Ac2g03256, EL10Ac2g03457, EL10Ac2g03543, EL10Ac2g04422, EL10Ac2g04497, EL10Ac2g04584, EL10Ac2g04636, EL10Ac2g04664, EL10Ac2g04752, EL10Ac2g04854, EL10Ac3g06649, EL10Ac3g07158, EL10Ac3g07255, EL10Ac4g07632, EL10Ac4g07633, EL10Ac4g08334, EL10Ac4g08353, EL10Ac4g08397,
EL10Ac4g09330, EL10Ac4g10043, EL10Ac5g11811, EL10Ac5g12027, EL10Ac5g12570, EL10Ac6g13216, EL10Ac6g13480, EL10Ac6g14893, EL10Ac7g15945, EL10Ac7g16159, EL10Ac7g16351, EL10Ac7g17433, EL10Ac7g17901, EL10Ac8g18405, EL10Ac8g18726, EL10Ac8g18952, EL10Ac8g19485, EL10Ac8g19589, EL10Ac8g19918, EL10Ac8g19999, EL10Ac9g21529, EL10Ac9g21623, EL10Ac9g21742, EL10Ac9g21756, EL10Ac9g21840,
EL10Ac9g22573, EL10Ac9g22869, EL10As1g23076

Protein modification > glycosylation > O-linked glycosylation (15):
EL10Ac2g02795, EL10Ac2g03493, EL10Ac2g04158, EL10Ac2g04184, EL10Ac3g05175, EL10Ac3g05362, EL10Ac3g07439, EL10Ac4g09791, EL10Ac4g10142, EL10Ac4g10143, EL10Ac5g10892, EL10Ac5g12587, EL10Ac5g12868, EL10Ac6g13120, EL10Ac7g16875

Protein modification > glycosylation > C-linked glycosylation (2):
EL10Ac2g03041, EL10Ac2g03497
